Reactions with no subsystem in Desulfovibrio alkalitolerans DSM 16529
Subsystem of EMBL GEMs Desulfovibrio alkalitolerans DSM 16529, a genome-scale metabolic model of Desulfovibrio alkalitolerans DSM 16529. It holds 19 reactions and 17 genes.

1. Alcohol dehydrogenase (propanol), EC 1.1.1.202
   NAD+ + 1-Propanol <=> H+ + NADH + Propanal  (cytosol)
   Genes: WP_020887173.1 or WP_020887404.1

2. Arsenate reductase (thioredoxin), EC 1.20.4.4
   Arsenate + Reduced thioredoxin => Arsenite + H2O + Oxidized thioredoxin  (cytosol)
   Genes: WP_020887375.1

3. Cysteine transaminase irreversible, EC 2.6.1.3
   L-Glutamate + Mercaptopyruvate => 2-Oxoglutarate + L-Cysteine  (cytosol)

4. SCYSSL
   2 Reduced glutathione + S-Sulfo-L-cysteine <=> L-Cysteine + Oxidized glutathione + H+ + Sulfite  (cytosol)

5. Biomass reaction
   0.000215957 10-Formyltetrahydrofolate + 0.497466 L-Alanine + 0.000215957 S-Adenosyl-L-methionine + 0.286451 L-Arginine + 0.233442 L-Asparagine + 0.233442 L-Aspartate + 52.4155 ATP + 0.00504062 Calcium + 0.00504062 Chloride + 0.000557809 CoA + 9.68419e-05 Co2+ + 0.129292 CTP + 0.000686609 Cu2+ + 0.0886878 L-Cysteine + 0.0253397 DATP + 0.0261638 DCTP + 0.0261638 DGTP + 0.0253397 DTTP + 0.000215957 FAD + 0.00650293 Fe2+ + 0.00756142 Fe3+ + 0.254849 L-Glutamine + 0.254849 L-Glutamate + 0.59329 Glycine + 0.208303 GTP + 47.0666 H2O + 0.0917461 L-Histidine + 0.281354 L-Isoleucine + 0.189029 Potassium + 0.436303 L-Leucine + 0.332324 L-Lysine + 0.148832 L-Methionine + 0.00840103 Magnesium + 0.000215957 5,10-Methylenetetrahydrofolate + 0.000669178 Mn2+ + 9.68419e-05 Menaquinol 8 + 0.00177318 NAD+ + 0.000432883 NADP+ + 0.179414 L-Phenylalanine + 0.214074 L-Proline + 0.000215957 Pyridoxal 5'-phosphate + 0.000215957 Riboflavin + 0.208977 L-Serine + 0.004201 Sulfate + 0.000215957 5,6,7,8-Tetrahydrofolate + 0.000215957 Thiamine diphosphate + 0.245675 L-Threonine + 0.0550478 L-Tryptophan + 0.133541 L-Tyrosine + 0.0968419 Undecaprenyl-diphospho-N-acetylmuramoyl-(N-acetylglucosamine)-L-ala-D-glu-meso-2,6-diaminopimeloyl-D-ala-D-ala + 0.139553 UTP + 0.409798 L-Valine + 0.000330231 Zinc => 52.2462 ADP + 52.2462 H+ + 52.242 Phosphate + 0.749462 Diphosphate  (cytosol)

6. IMP cyclohydrolase, EC 3.5.4.10
   5-Formamido-1-(5-phospho-D-ribosyl)imidazole-4-carboxamide => H2O + IMP  (cytosol)
   Genes: WP_020887815.1

7. Acetohydroxy acid isomeroreductase, EC 1.1.1.86
   (S)-2-Acetolactate + H+ + NADPH => (R)-2,3-Dihydroxy-3-methylbutanoate + NADP+  (cytosol)
   Genes: WP_020887633.1

8. Nicotinate phosphoribosyltransferase
   Nicotinate D-ribonucleotide + Diphosphate <=> H+ + Nicotinate + 5-Phospho-alpha-D-ribose 1-diphosphate  (cytosol)
   Genes: WP_040371044.1

9. Phosphoglycerate kinase
   3-Phospho-D-glyceroyl phosphate + ADP <=> 3-Phospho-D-glycerate + ATP  (cytosol)
   Genes: WP_020888256.1

10. Phosphoglycerate mutase, EC 5.4.2.12
   3-Phospho-D-glycerate <=> D-Glycerate 2-phosphate  (cytosol)
   Genes: WP_020886267.1 or WP_020887560.1

11. Succinyldiaminopimelate transaminase, EC 2.6.1.17
   L-Glutamate + N-Succinyl-2-L-amino-6-oxoheptanedioate => 2-Oxoglutarate + N-Succinyl-LL-2,6-diaminoheptanedioate  (cytosol)

12. L-alanine dehydrogenase, EC 1.4.1.1
   H+ + NADH + Ammonium + Pyruvate => L-Alanine + H2O + NAD+  (cytosol)
   Genes: WP_020886985.1

13. Acetaldehyde:ferredoxin oxidoreductase
   Acetaldehyde + H2O + Ferredoxin (oxidized form 4:2) => Acetate + 3 H+ + Ferredoxin (reduced form 4:2)  (cytosol)
   Genes: WP_020887480.1

14. Ferredoxin : nadp reductase
   H+ + NADH + 2 NADP+ + Ferredoxin (reduced form 4:2) => NAD+ + 2 NADPH + Ferredoxin (oxidized form 4:2)  (cytosol)
   Genes: WP_020887273.1

15. Pyruvate synthase
   CoA + Pyruvate + Ferredoxin (oxidized form 4:2) <=> Acetyl-CoA + CO2 + H+ + Ferredoxin (reduced form 4:2)  (cytosol)
   Genes: WP_020885987.1

16. Nitrogenase
   16 ATP + 16 H2O + 4 Ferredoxin (reduced form 4:2) + Nitrogen => 16 ADP + 6 H+ + H2 + 2 Ammonium + 16 Phosphate + 4 Ferredoxin (oxidized form 4:2)  (cytosol)
   Genes: WP_020887389.1 and WP_020887390.1 and WP_020887393.1

17. Cystathionine g lyase
   H2O + L Cystathionine => 2-Oxobutanoate + L-Cysteine + Ammonium  (cytosol)
   Genes: WP_020888021.1

18. Cystathionine b lyase
   H2O + L Cystathionine => L-Homocysteine + Ammonium + Pyruvate  (cytosol)
   Genes: WP_020888021.1

19. Cystathionine b synthase
   L-Homocysteine + L-Serine => H2O + L Cystathionine  (cytosol)

Genes: WP_020886985.1, WP_020887173.1, WP_020887404.1, WP_020887480.1, WP_020887375.1, WP_020888021.1, WP_020887273.1, WP_020887815.1, WP_020887633.1, WP_040371044.1, WP_020887389.1, WP_020887390.1, WP_020887393.1, WP_020888256.1, WP_020886267.1, WP_020887560.1, WP_020885987.1